Vitamin B2 metabolism in Photobacterium phosphoreum
Subsystem of Photobacterium_phosphoreum_S48_bc43_testmultiplegenomes (TheMEMOLab/SalmonMicrobialGenomeAtlas_SMGA), a genome-scale metabolic model of Photobacterium phosphoreum. It holds 10 reactions and 21 genes.

1. 3,4-Dihydroxy-2-butanone-4-phosphate synthase (DB4PS), EC 4.1.99.12
   D-ribulose 5-phosphate(2-) → 3,4-dihydroxy-2-butanone 4-phosphate + Formate + H+  (cytosol)
   Genes: Photobacterium_phosphoreum_S48_bc43__testmultiplegenomes.RAST.CDS.4788 or Photobacterium_phosphoreum_S48_bc43__testmultiplegenomes.RAST.CDS.910

2. riboflavin synthase (RBFSa), EC 2.5.1.78, 2.5.1.9
   4-(1-D-Ribitylamino)-5-aminouracil + 3,4-dihydroxy-2-butanone 4-phosphate → 6,7-Dimethyl-8-(1-D-ribityl)lumazine + 2 H2O + phosphate  (cytosol)
   Genes: Photobacterium_phosphoreum_S48_bc43__testmultiplegenomes.RAST.CDS.4787 or Photobacterium_phosphoreum_S48_bc43__testmultiplegenomes.RAST.CDS.911

3. riboflavin synthase (RBFSb), EC 2.5.1.9
   2 6,7-Dimethyl-8-(1-D-ribityl)lumazine → 4-(1-D-Ribitylamino)-5-aminouracil + Riboflavin  (cytosol)
   Genes: Photobacterium_phosphoreum_S48_bc43__testmultiplegenomes.RAST.CDS.909 or Photobacterium_phosphoreum_S48_bc43__testmultiplegenomes.RAST.CDS.1557

4. Riboflavin Kinase (RBFK), EC 2.7.1.26
   ATP + Riboflavin → ADP + FMN + H+  (cytosol)
   Genes: Photobacterium_phosphoreum_S48_bc43__testmultiplegenomes.RAST.CDS.709

5. FMN Adenylyltransferase (FMNAT), EC 2.7.7.2
   ATP + FMN + H+ → FAD + Diphosphate  (cytosol)
   Genes: Photobacterium_phosphoreum_S48_bc43__testmultiplegenomes.RAST.CDS.709

6. GTP cyclohydrolase II (GTPCII)
   GTP + 3 H2O → 2,5-Diamino-6-hydroxy-4-(5-phosphoribosylamino)-pyrimidine + Formate + 2 H+ + Diphosphate  (cytosol)
   Genes: Photobacterium_phosphoreum_S48_bc43__testmultiplegenomes.RAST.CDS.2076 or Photobacterium_phosphoreum_S48_bc43__testmultiplegenomes.RAST.CDS.910 or Photobacterium_phosphoreum_S48_bc43__testmultiplegenomes.RAST.CDS.4788 or Photobacterium_phosphoreum_S48_bc43__testmultiplegenomes.RAST.CDS.4786

7. diaminohydroxyphosphoribosylaminopyrimidine deaminase (DHPPDA)
   2,5-Diamino-6-hydroxy-4-(5-phosphoribosylamino)-pyrimidine + H2O + H+ → 5-Amino-6-(5-phosphoribosylamino)uracil + Ammonium  (cytosol)
   Genes: Photobacterium_phosphoreum_S48_bc43__testmultiplegenomes.RAST.CDS.908 or Photobacterium_phosphoreum_S48_bc43__testmultiplegenomes.RAST.CDS.4825

8. 5-amino-6-(5-phosphoribosylamino)uracil reductase (APRAUR), EC 1.1.1.193
   5-Amino-6-(5-phosphoribosylamino)uracil + H+ + NADPH → 5-Amino-6-(5-phosphoribitylamino)uracil + NADP+  (cytosol)
   Genes: Photobacterium_phosphoreum_S48_bc43__testmultiplegenomes.RAST.CDS.908

9. GTP diphosphokinase (GTPDPK), EC 2.7.6.5
   ATP + GTP → AMP + Guanosine 3-diphosphate 5-triphosphate + H+  (cytosol)
   Genes: Photobacterium_phosphoreum_S48_bc43__testmultiplegenomes.RAST.CDS.3012 or Photobacterium_phosphoreum_S48_bc43__testmultiplegenomes.RAST.CDS.3421 or Photobacterium_phosphoreum_S48_bc43__testmultiplegenomes.RAST.CDS.4604

10. 5-Nucleotidase (dTMP) (NTD5_a), EC 3.1.3.35, 3.1.3.5, 3.1.3.89
   H2O + NMN → phosphate + N-Ribosylnicotinamide  (cytosol)
   Genes: Photobacterium_phosphoreum_S48_bc43__testmultiplegenomes.RAST.CDS.3926 or (Photobacterium_phosphoreum_S48_bc43__testmultiplegenomes.RAST.CDS.4755 or Photobacterium_phosphoreum_S48_bc43__testmultiplegenomes.RAST.CDS.2456 or Photobacterium_phosphoreum_S48_bc43__testmultiplegenomes.RAST.CDS.4336 or Photobacterium_phosphoreum_S48_bc43__testmultiplegenomes.RAST.CDS.2787 or Photobacterium_phosphoreum_S48_bc43__testmultiplegenomes.RAST.CDS.4754) or Photobacterium_phosphoreum_S48_bc43__testmultiplegenomes.RAST.CDS.3003

Genes: Photobacterium_phosphoreum_S48_bc43__testmultiplegenomes.RAST.CDS.908, Photobacterium_phosphoreum_S48_bc43__testmultiplegenomes.RAST.CDS.4788, Photobacterium_phosphoreum_S48_bc43__testmultiplegenomes.RAST.CDS.910, Photobacterium_phosphoreum_S48_bc43__testmultiplegenomes.RAST.CDS.4825, Photobacterium_phosphoreum_S48_bc43__testmultiplegenomes.RAST.CDS.709, Photobacterium_phosphoreum_S48_bc43__testmultiplegenomes.RAST.CDS.2076, Photobacterium_phosphoreum_S48_bc43__testmultiplegenomes.RAST.CDS.4786, Photobacterium_phosphoreum_S48_bc43__testmultiplegenomes.RAST.CDS.3012, Photobacterium_phosphoreum_S48_bc43__testmultiplegenomes.RAST.CDS.3421, Photobacterium_phosphoreum_S48_bc43__testmultiplegenomes.RAST.CDS.4604, Photobacterium_phosphoreum_S48_bc43__testmultiplegenomes.RAST.CDS.3926, Photobacterium_phosphoreum_S48_bc43__testmultiplegenomes.RAST.CDS.4755, Photobacterium_phosphoreum_S48_bc43__testmultiplegenomes.RAST.CDS.2456, Photobacterium_phosphoreum_S48_bc43__testmultiplegenomes.RAST.CDS.4336, Photobacterium_phosphoreum_S48_bc43__testmultiplegenomes.RAST.CDS.2787, Photobacterium_phosphoreum_S48_bc43__testmultiplegenomes.RAST.CDS.4754, Photobacterium_phosphoreum_S48_bc43__testmultiplegenomes.RAST.CDS.3003, Photobacterium_phosphoreum_S48_bc43__testmultiplegenomes.RAST.CDS.4787, Photobacterium_phosphoreum_S48_bc43__testmultiplegenomes.RAST.CDS.911, Photobacterium_phosphoreum_S48_bc43__testmultiplegenomes.RAST.CDS.909, Photobacterium_phosphoreum_S48_bc43__testmultiplegenomes.RAST.CDS.1557